Organism: Oryza alta
Source: MapMan bin assignment (PLAZA 5.0)

Genes assigned to this bin (2):
- GWHGAZTO072259
- GWHGAZTO020624

MapMan bin: RNA biosynthesis > RNA polymerase II-dependent transcription > transcription co-activation > MEDIATOR complex > tail module > component MED23
Identifier: 15.3.4.4.3.7
Parent bin: RNA biosynthesis > RNA polymerase II-dependent transcription > transcription co-activation > MEDIATOR complex > tail module
